(R)-pantothenate biosynthesis in Legionella worsleiensis

Class: Cofactor biosynthesis. Proteins placed by automatic annotation (unreviewed entries).

Sub-pathway: (R)-pantoate from 3-methyl-2-oxobutanoate
Step 1 of 2: 3-methyl-2-oxobutanoate hydroxymethyltransferase (EC 2.1.2.11). Genes: panB (Lwor_1535, A0A0W1AFA0)
  (6R)-5,10-methylene-5,6,7,8-tetrahydrofolate + 3-methyl-2-oxobutanoate + H2O = 2-dehydropantoate + (6S)-5,6,7,8-tetrahydrofolate [RHEA:11824]

Sub-pathway: (R)-pantothenate from (R)-pantoate and beta-alanine
Step 1 of 1: pantoate--beta-alanine ligase (AMP-forming) (EC 6.3.2.1). Genes: panC (Lwor_1534, A0A0W1AFI7)
  (R)-pantoate + beta-alanine + ATP = (R)-pantothenate + AMP + diphosphate + H(+) [RHEA:10912]
